# Cell cycle organisation > cytokinesis > phragmoplast disassembly > Katanin ATP-dependent microtubule severing complex

Organism: Zostera marina
Source: MapMan bin assignment (PLAZA 5.0)

Cell cycle organisation > cytokinesis > phragmoplast disassembly > Katanin ATP-dependent microtubule severing complex > catalytic component (1):
Zosma01g23970

Cell cycle organisation > cytokinesis > phragmoplast disassembly > Katanin ATP-dependent microtubule severing complex > regulatory component (2):
Zosma03g28400, Zosma01g35090

Identifier: 13.4.4.2
Parent bin: Cell cycle organisation > cytokinesis > phragmoplast disassembly
Child terms with annotated genes: Cell cycle organisation > cytokinesis > phragmoplast disassembly > Katanin ATP-dependent microtubule severing complex > catalytic component (1); Cell cycle organisation > cytokinesis > phragmoplast disassembly > Katanin ATP-dependent microtubule severing complex > regulatory component (2)
